L-phenylalanine degradation in Imtechella halotolerans K1

Class: Amino-acid degradation. Proteins placed by automatic annotation (unreviewed entries).

Other members. Genes: W5A_11419 (I0W8L9)
